Organism: Gossypium hirsutum
Source: MapMan bin assignment (PLAZA 5.0)

Genes assigned to this bin (4):
Gohir.D11G027300 Gohir.A11G028800 Gohir.A08G165500 Gohir.D08G184200

MapMan bin: Cell cycle organisation > mitosis and meiosis > sister chromatid separation > cohesin loading > adherin-recruiting kinase (CDC7)
Identifier: 13.3.4.2.2
Parent bin: Cell cycle organisation > mitosis and meiosis > sister chromatid separation > cohesin loading
